MapMan bin: Photosynthesis > photophosphorylation > photosystem I > assembly and maintenance > YCF4 protein
Species: Chondrus crispus
Database: MapMan bin assignment (Mercator4 X4, Ensembl Plants 39)
Identifier: 1.1.4.3.5
Parent bin: Photosynthesis > photophosphorylation > photosystem I > assembly and maintenance

Genes assigned to this bin (1):
- ycf4 (conserved hypothetical plastid protein)
